Path2Models BMID000000140753: Fatty acid elongation
Organism: Aspergillus flavus (strain ATCC 200026 / FGSC A1120 / NRRL 3357 / JCM 12722 / SRRC 167)
30 reactions and 20 genes.
The model assigns no subsystems; reactions are grouped by the KEGG pathway of their KEGG reaction, so a group may be only a fragment of its pathway. Arrows are two-way because the pipeline did not curate directions.

1. hexadecanoyl-CoA:NADP+ trans-2-oxidoreductase, EC 1.3.1.38, 1.3.1.8
   H(+) + (E)-hexadec-2-enoyl-CoA + NADPH <=> NADP(+) + palmitoyl-CoA  (intracellular)
   Genes: AFLA_089230 or AFLA_049020 or AFLA_077250 or AFLA_077410 or AFLA_115890

2. trans-Tetradec-2-enoyl-CoA reductase, EC 1.3.1.38, 1.3.1.8
   H(+) + NADPH + trans-tetradec-2-enoyl-CoA <=> myristoyl-CoA(4-) + NADP(+)  (intracellular)
   Genes: AFLA_089230 or AFLA_049020 or AFLA_077250 or AFLA_077410 or AFLA_115890

3. trans-Dodec-2-enoyl-CoA reductase, EC 1.3.1.38, 1.3.1.8
   H(+) + NADPH + trans-dodec-2-enoyl-CoA(4-) <=> lauroyl-CoA(4-) + NADP(+)  (intracellular)
   Genes: AFLA_089230 or AFLA_049020 or AFLA_077250 or AFLA_077410 or AFLA_115890

4. Lauroyl-CoA:acetyl-CoA C-acyltransferase, EC 2.3.1.155, 2.3.1.16, 2.3.1.9
   CoA + 3-oxotetradecanoyl-CoA <=> acetyl-CoA(4-) + lauroyl-CoA(4-)  (intracellular)
   Genes: AFLA_026950 or AFLA_073320

5. butanoyl-CoA:acetyl-CoA C-butanoyltransferase, EC 2.3.1.155, 2.3.1.16, 2.3.1.9
   CoA + 3-oxohexanoyl-CoA <=> acetyl-CoA(4-) + butanoyl-CoA  (intracellular)
   Genes: AFLA_008310 or AFLA_012160 or AFLA_026950 or AFLA_073320

6. Hexanoyl-CoA:acetyl-CoA C-acyltransferase, EC 2.3.1.155, 2.3.1.16, 2.3.1.9
   CoA + 3-oxooctanoyl-CoA <=> acetyl-CoA(4-) + hexanoyl-CoA  (intracellular)
   Genes: AFLA_026950 or AFLA_073320

7. Octanoyl-CoA:acetyl-CoA C-acyltransferase, EC 2.3.1.155, 2.3.1.16, 2.3.1.9
   CoA + 3-oxodecanoyl-CoA <=> acetyl-CoA(4-) + octanoyl-CoA(4-)  (intracellular)
   Genes: AFLA_026950 or AFLA_073320

8. Decanoyl-CoA:acetyl-CoA C-acyltransferase, EC 2.3.1.155, 2.3.1.16, 2.3.1.9
   CoA + 3-oxolauroyl-CoA <=> acetyl-CoA(4-) + decanoyl-CoA  (intracellular)
   Genes: AFLA_026950 or AFLA_073320

9. myristoyl-CoA:acetylCoA C-myristoyltransferase, EC 2.3.1.155, 2.3.1.16, 2.3.1.9
   CoA + 3-oxopalmitoyl-CoA(4-) <=> acetyl-CoA(4-) + myristoyl-CoA(4-)  (intracellular)
   Genes: AFLA_026950 or AFLA_073320

10. trans-Dec-2-enoyl-CoA reductase, EC 1.3.1.38, 1.3.1.8
   H(+) + trans-dec-2-enoyl-CoA + NADPH <=> decanoyl-CoA + NADP(+)  (intracellular)
   Genes: AFLA_089230 or AFLA_049020 or AFLA_077250 or AFLA_077410 or AFLA_115890

11. trans-Oct-2-enoyl-CoA reductase, EC 1.3.1.38, 1.3.1.8
   H(+) + NADPH + trans-oct-2-enoyl-CoA <=> octanoyl-CoA(4-) + NADP(+)  (intracellular)
   Genes: AFLA_089230 or AFLA_049020 or AFLA_077250 or AFLA_077410 or AFLA_115890

12. trans-Hex-2-enoyl-CoA reductase, EC 1.3.1.38, 1.3.1.8
   H(+) + NADPH + trans-hex-2-enoyl-CoA <=> NADP(+) + hexanoyl-CoA  (intracellular)
   Genes: AFLA_089230 or AFLA_049020 or AFLA_077250 or AFLA_077410 or AFLA_115890

13. (3R)-3-Hydroxyacyl-CoA:NADP+ oxidoreductase, EC 1.1.1.330, 1.1.1.36
   H(+) + NADPH + 3-oxo-fatty acyl-CoA <=> NADP(+) + (R)-3-hydroxyacyl-CoA  (intracellular)
   Genes: AFLA_134430

14. acyl-CoA:NADP+ 2-oxidoreductase, EC 1.3.1.37, 1.3.1.38, 1.3.1.8, 1.3.1.93
   H(+) + trans-2,3-didehydroacyl-CoA + NADPH <=> acyl-CoA + NADP(+)  (intracellular)
   Genes: AFLA_026780 or AFLA_125740 or AFLA_089230

15. acyl-CoA:malonyl-CoA C-acyltransferase (decarboxylating), EC 2.3.1.199
   CoA + CO(2) + 3-oxo-fatty acyl-CoA <=> malonyl-CoA(5-) + acyl-CoA  (intracellular)
   Genes: AFLA_004970 or AFLA_032490

16. Palmitoyl-CoA hydrolase, EC 3.1.2.2, 3.1.2.22
   H2O + palmitoyl-CoA <=> H(+) + palmitate + CoA  (intracellular)
   Genes: AFLA_019760 or AFLA_007070 or AFLA_044640

17. (S)-3-Hydroxyhexadecanoyl-CoA hydro-lyase, EC 4.2.1.17, 4.2.1.74
   H2O + (E)-hexadec-2-enoyl-CoA <=> (S)-3-hydroxypalmitoyl-CoA  (intracellular)
   Genes: AFLA_043610

18. (S)-3-Hydroxyhexadecanoyl-CoA:NAD+ oxidoreductase, EC 1.1.1.211, 1.1.1.35
   H(+) + NADH(2-) + 3-oxopalmitoyl-CoA(4-) <=> NAD(+) + (S)-3-hydroxypalmitoyl-CoA  (intracellular)
   Genes: AFLA_040900

19. (S)-hydroxydecanoyl-CoA:NAD+ oxidoreductase, EC 1.1.1.211, 1.1.1.35
   H(+) + NADH(2-) + 3-oxodecanoyl-CoA <=> (S)-3-hydroxydecanoyl-CoA + NAD(+)  (intracellular)
   Genes: AFLA_040900

20. (S)-Hydroxydecanoyl-CoA hydro-lyase, EC 4.2.1.17, 4.2.1.74
   H2O + trans-dec-2-enoyl-CoA <=> (S)-3-hydroxydecanoyl-CoA  (intracellular)
   Genes: AFLA_043610

21. (S)-hydroxyoctanoyl-CoA:NAD+ oxidoreductase, EC 1.1.1.211, 1.1.1.35
   H(+) + NADH(2-) + 3-oxooctanoyl-CoA <=> (S)-3-hydroxyoctanoyl-CoA + NAD(+)  (intracellular)
   Genes: AFLA_040900

22. (S)-Hydroxyoctanoyl-CoA hydro-lyase, EC 4.2.1.17, 4.2.1.74
   H2O + trans-oct-2-enoyl-CoA <=> (S)-3-hydroxyoctanoyl-CoA  (intracellular)
   Genes: AFLA_043610

23. (S)-hydroxyhexanoyl-CoA:NAD+ oxidoreductase, EC 1.1.1.211, 1.1.1.35
   H(+) + NADH(2-) + 3-oxohexanoyl-CoA <=> (S)-3-hydroxyhexanoyl-CoA + NAD(+)  (intracellular)
   Genes: AFLA_040900

24. (S)-Hydroxyhexanoyl-CoA hydro-lyase, EC 4.2.1.-, 4.2.1.17, 4.2.1.74
   H2O + trans-hex-2-enoyl-CoA <=> (S)-3-hydroxyhexanoyl-CoA  (intracellular)
   Genes: AFLA_043610

25. (3S)-3-Hydroxyacyl-CoA:NAD+ oxidoreductase, EC 1.1.1.211, 1.1.1.35
   H(+) + NADH(2-) + 3-oxo-fatty acyl-CoA <=> NAD(+) + (S)-3-hydroxyacyl-CoA  (intracellular)
   Genes: AFLA_040900

26. (3S)-3-Hydroxyacyl-CoA hydro-lyase, EC 4.2.1.134, 4.2.1.17, 4.2.1.74
   H2O + trans-2,3-didehydroacyl-CoA <=> (S)-3-hydroxyacyl-CoA  (intracellular)
   Genes: AFLA_026280 or AFLA_043610

27. (S)-3-hydroxydodecanoyl-CoA:NAD+ oxidoreductase, EC 1.1.1.211, 1.1.1.35
   H(+) + NADH(2-) + 3-oxolauroyl-CoA <=> (S)-3-hydroxylauroyl-CoA + NAD(+)  (intracellular)
   Genes: AFLA_040900

28. (S)-3-Hydroxydodecanoyl-CoA hydro-lyase, EC 4.2.1.17, 4.2.1.74
   H2O + trans-dodec-2-enoyl-CoA(4-) <=> (S)-3-hydroxylauroyl-CoA  (intracellular)
   Genes: AFLA_043610

29. (S)-3-Hydroxytetradecanoyl-CoA:NAD+ oxidoreductase, EC 1.1.1.211, 1.1.1.35
   H(+) + NADH(2-) + 3-oxotetradecanoyl-CoA <=> (S)-3-hydroxytetradecanoyl-CoA + NAD(+)  (intracellular)
   Genes: AFLA_040900

30. (S)-3-Hydroxytetradecanoyl-CoA hydro-lyase, EC 4.2.1.17, 4.2.1.74
   H2O + trans-tetradec-2-enoyl-CoA <=> (S)-3-hydroxytetradecanoyl-CoA  (intracellular)
   Genes: AFLA_043610